Organism: Clavibacter michiganensis. Proteins placed by automatic annotation (unreviewed entries).

Member: glycine hydroxymethyltransferase (EC 2.1.2.1). Genes: glyA1 (BFL37_05795, A0A251YMK5)
  (6R)-5,10-methylene-5,6,7,8-tetrahydrofolate + glycine + H2O = (6S)-5,6,7,8-tetrahydrofolate + L-serine [RHEA:15481]
Member: methenyltetrahydrofolate cyclohydrolase (EC 3.5.4.9); methylenetetrahydrofolate dehydrogenase (NADP(+)) (EC 1.5.1.5). Genes: folD (BFL37_05800, A0A251YMM4)
  (6R)-5,10-methenyltetrahydrofolate + H2O = (6R)-10-formyltetrahydrofolate + H(+) [RHEA:23700]
  (6R)-5,10-methylene-5,6,7,8-tetrahydrofolate + NADP(+) = (6R)-5,10-methenyltetrahydrofolate + NADPH [RHEA:22812]

Pathway: tetrahydrofolate interconversion (one-carbon metabolism) in Clavibacter michiganensis.
